A KEGG organism pathway
Organism: Blautia luti (Prokaryotes > Bacteria > Clostridia > Blautia)
The steps and any description are KEGG's general ones. This genome's genes are matched to them by orthology.
Only part of this genome's gene assignments is listed here.

Genes:
Blut17040_07050: serine acetyltransferase [K00640; EC 2.3.1.30]
Blut17040_06060: MBOAT family protein [K19294]

Name of this pathway: Exopolysaccharide biosynthesis - Blautia luti
KEGG pathway blui00543
Class: Metabolism > Glycan biosynthesis and metabolism
